Biotin biosynthesis in Allocatelliglobosispora scoriae

Class: Cofactor biosynthesis. Proteins placed by automatic annotation (unreviewed entries).

Sub-pathway: 7,8-diaminononanoate from 8-amino-7-oxononanoate (SAM route)
Step 1 of 1: adenosylmethionine--8-amino-7-oxononanoate transaminase (EC 2.6.1.62). Genes: bioA (F4553_006578, A0A841BYB5)
  (8S)-8-amino-7-oxononanoate + S-adenosyl-L-methionine = S-adenosyl-4-methylsulfanyl-2-oxobutanoate + (7R,8S)-7,8-diammoniononanoate [RHEA:16861]

Sub-pathway: biotin from 7,8-diaminononanoate
Step 1 of 2: dethiobiotin synthase (EC 6.3.3.3). Genes: bioD (F4553_005938, A0A841BWH3)
  (7R,8S)-7,8-diammoniononanoate + CO2 + ATP = (4R,5S)-dethiobiotin + ADP + phosphate + 3 H(+) [RHEA:15805]
Step 2 of 2: biotin synthase (EC 2.8.1.6). Genes: bioB (F4553_005936, A0A841C0C9)
  (4R,5S)-dethiobiotin + (sulfur carrier)-SH + 2 reduced [2Fe-2S]-[ferredoxin] + 2 S-adenosyl-L-methionine = (sulfur carrier)-H + biotin + 2 5'-deoxyadenosine + 2 L-methionine + 2 oxidized [2Fe-2S]-[ferredoxin] [RHEA:22060]
